Organism: Brassica napus
Source: MapMan bin assignment (PLAZA 5.0)

Genes assigned to this bin (8):
A07p13910, A07p37000, A08p28240, A09p41450, C05p22520, C06p44570, C07p20460, C08p21830

MapMan bin: Photosynthesis > photorespiration > aminotransferase activities > glutamate-glyoxylate transaminase
Identifier: 1.3.3.1
Parent bin: Photosynthesis > photorespiration > aminotransferase activities
